Riboflavin metabolism in Thermincola ferriacetica Z 0001
Subsystem of EMBL GEMs Thermincola ferriacetica Z 0001, a genome-scale metabolic model of Thermincola ferriacetica Z 0001. It holds 3 reactions and 3 genes.
The model file names no subsystems; reactions are grouped by the subsystem or pathway that their identifiers have in BiGG, VMH, KEGG or MetaCyc, so a group may be only a fragment of its pathway.

1. ACP1 FMN (ACP1_FMN), EC 3.1.3.2
   FMN + H2O -> Phosphate + Riboflavin  (cytosol)
   Genes: WP_052217201.1

2. GTP cyclohydrolase II (GTPCII)
   GTP + 3 H2O -> Formate + 2 H+ + Diphosphate + 2 5 Diamino 6 hydroxy 4 5 phosphoribosylamino pyrimidine  (cytosol)
   Genes: WP_052216592.1

3. Diaminohydroxyphosphoribosylaminopyrimidine deaminase (DHPPDA)
   H+ + H2O + 2 5 Diamino 6 hydroxy 4 5 phosphoribosylamino pyrimidine -> 5-Amino-6-(5'-phosphoribosylamino)uracil + Ammonium  (cytosol)
   Genes: WP_052216590.1

Genes: WP_052217201.1, WP_052216590.1, WP_052216592.1